Pathway: Vitamin B6 metabolism - Leclercia sp. W17
KEGG pathway lee00750
Organism: Leclercia sp. W17 (Prokaryotes > Bacteria > Enterobacteria > Leclercia)
Genes are placed on KEGG's reference pathway by orthology. The organism may not use every step.
Class: Metabolism > Metabolism of cofactors and vitamins

[Pyridoxal phosphate biosynthesis, erythrose-4P => pyridoxal-P (module M00124, complete in this genome)]
Step 1: D-Erythrose 4-phosphate <=> 4-Phospho-D-erythronate. D-Erythrose 4-phosphate + NAD+ + H2O <=> 4-Phospho-D-erythronate + NADH + H+ (R01825, EC 1.2.1.72). Catalysed by D-erythrose 4-phosphate dehydrogenase: DVA44_04080.
Step 2: 4-Phospho-D-erythronate <=> 2-Oxo-3-hydroxy-4-phosphobutanoate. 4-Phospho-D-erythronate + NAD+ <=> 2-Oxo-3-hydroxy-4-phosphobutanoate + NADH + H+ (R04210, EC 1.1.1.290). Catalysed by erythronate-4-phosphate dehydrogenase: DVA44_06800.
Step 3: 2-Oxo-3-hydroxy-4-phosphobutanoate <=> O-Phospho-4-hydroxy-L-threonine. O-Phospho-4-hydroxy-L-threonine + 2-Oxoglutarate <=> 2-Oxo-3-hydroxy-4-phosphobutanoate + L-Glutamate (R05085, EC 2.6.1.52). Catalysed by phosphoserine aminotransferase: DVA44_16035.
Step 4: O-Phospho-4-hydroxy-L-threonine => 2-Amino-3-oxo-4-phosphonooxybutyrate. O-Phospho-4-hydroxy-L-threonine + NAD+ <=> 2-Amino-3-oxo-4-phosphonooxybutyrate + NADH + H+ (R05681, EC 1.1.1.262). Catalysed by 4-hydroxythreonine-4-phosphate dehydrogenase: pdxA (DVA44_20335).
Step 5: 2-Amino-3-oxo-4-phosphonooxybutyrate => 3-Amino-2-oxopropyl phosphate. 2-Amino-3-oxo-4-phosphonooxybutyrate <=> 3-Amino-2-oxopropyl phosphate + CO2 (R07406, EC 1.1.1.262). Catalysed by 4-hydroxythreonine-4-phosphate dehydrogenase: pdxA.
Step 6: 3-Amino-2-oxopropyl phosphate => Pyridoxine phosphate. 3-Amino-2-oxopropyl phosphate + 1-Deoxy-D-xylulose 5-phosphate <=> Pyridoxine phosphate + Orthophosphate + 2 H2O (R05838, EC 2.6.99.2). Catalysed by pyridoxine 5-phosphate synthase: DVA44_05860.
Step 7: Pyridoxine phosphate => Pyridoxal phosphate. Pyridoxine phosphate + Oxygen <=> Hydrogen peroxide + Pyridoxal phosphate (R00278, EC 1.4.3.5). Catalysed by pyridoxamine 5'-phosphate oxidase: pdxH (DVA44_13600).

[Further reactions]
- O-Phospho-4-hydroxy-L-threonine => 4-Hydroxy-L-threonine. O-Phospho-4-hydroxy-L-threonine + H2O <=> 4-Hydroxy-L-threonine + Orthophosphate (R05086, EC 4.2.3.1). Catalysed by threonine synthase: DVA44_20505.
- Pyridoxal => Pyridoxal phosphate. ATP + Pyridoxal <=> ADP + Pyridoxal phosphate (R00174, EC 2.7.1.35). Catalysed by pyridoxine kinase: DVA44_06440, DVA44_13590.
- Pyridoxal phosphate => Pyridoxal. Pyridoxal phosphate + H2O <=> Pyridoxal + Orthophosphate (R00173, EC 3.1.3.74). Catalysed by pyridoxal phosphatase: DVA44_17025; sugar-phosphatase / pyridoxal phosphatase: DVA44_22660.
- Pyridoxine <=> Pyridoxal. Pyridoxine + Oxygen <=> Pyridoxal + Hydrogen peroxide (R01711, EC 1.4.3.5). Catalysed by pyridoxamine 5'-phosphate oxidase: pdxH.
- Pyridoxine => Pyridoxine phosphate. ATP + Pyridoxine <=> ADP + Pyridoxine phosphate (R01909, EC 2.7.1.35). Catalysed by pyridoxine kinase: DVA44_06440, DVA44_13590.
- Pyridoxine phosphate => Pyridoxine. Pyridoxine + Orthophosphate <=> Pyridoxine phosphate + H2O (R01911, EC 3.1.3.74). Catalysed by sugar-phosphatase / pyridoxal phosphatase: DVA44_22660.
- Pyridoxamine phosphate => Pyridoxal phosphate. Pyridoxamine phosphate + H2O + Oxygen <=> Pyridoxal phosphate + Ammonia + Hydrogen peroxide (R00277, EC 1.4.3.5). Catalysed by pyridoxamine 5'-phosphate oxidase: pdxH.
- Pyridoxamine <=> Pyridoxal. Pyridoxamine + H2O + Oxygen <=> Pyridoxal + Ammonia + Hydrogen peroxide (R01710, EC 1.4.3.5). Catalysed by pyridoxamine 5'-phosphate oxidase: pdxH.
- Pyridoxamine => Pyridoxamine phosphate. ATP + Pyridoxamine <=> ADP + Pyridoxamine phosphate (R02493, EC 2.7.1.35). Catalysed by pyridoxine kinase: DVA44_06440, DVA44_13590.

[Modules complete in this genome]
- Pyridoxal phosphate biosynthesis, erythrose-4P => pyridoxal-P (M00124)
